EMBL GEMs Leptolinea tardivitalis YMTK 2: Transport, Outer Membrane Porin
Organism: Leptolinea tardivitalis YMTK 2
20 reactions and 1 gene.
The model file names no subsystems; reactions are grouped by the subsystem or pathway that their identifiers have in BiGG, VMH, KEGG or MetaCyc, so a group may be only a fragment of its pathway.

reaction | equation | compartment | EC | gene rule | PMID
ALAALAtex: D-alanyl-D-alanine (DalaDala) transport via diffusion (extracellular to periplasm) | D-Alanyl-D-alanine [extracellular space] <=> D-Alanyl-D-alanine [periplasm] | several | - | - | -
ASO3tex: Arsenite transport via diffusion (extracellular to periplasm) | Arsenite [extracellular space] <=> Arsenite [periplasm] | several | - | - | -
CHTBStex: Chitobiose transport via diffusion (extracellular to periplasm) | N,N'-diacetylchitobiose [extracellular space] <=> N,N'-diacetylchitobiose [periplasm] | several | - | - | -
CLtex: Chloride (Cl-1) transport via diffusion (extracellular to periplasm) | Chloride [extracellular space] <=> Chloride [periplasm] | several | - | - | -
COBALT2tex: Cobalt (Co+2) transport via diffusion (extracellular to periplasm) | Co2+ [extracellular space] <=> Co2+ [periplasm] | several | - | - | -
CYStex: L-cysteine transport via diffusion (extracellular to periplasm) | L-Cysteine [extracellular space] <=> L-Cysteine [periplasm] | several | - | - | -
DALAtex: D-Alanine transport via diffusion (extracellular to periplasm) | D-Alanine [extracellular space] <=> D-Alanine [periplasm] | several | - | - | -
D_LACtex: D-lactate transport via diffusion (extracellular to periplasm) | D-Lactate [extracellular space] <=> D-Lactate [periplasm] | several | - | - | -
G1Ptex: D-glucose 1-phosphate transport via diffusion | D-Glucose 1-phosphate [extracellular space] <=> D-Glucose 1-phosphate [periplasm] | several | - | - | -
GAL1Ptex: D-galactose 1-phosphate transport via diffusion (extracellular to periplasm) | Alpha-D-Galactose 1-phosphate [extracellular space] <=> Alpha-D-Galactose 1-phosphate [periplasm] | several | - | - | -
H2Otex: H2O transport via diffusion (extracellular to periplasm) | H2O [extracellular space] <=> H2O [periplasm] | several | - | WP_062422803.1 (can also be spontaneous) | -
LCTStex: Lactose transport via diffusion (extracellular to periplasm) | Lactose [extracellular space] <=> Lactose [periplasm] | several | - | - | -
L_LACtex: L-lactate transport via diffusion (extracellular to periplasm) | L-Lactate [extracellular space] <=> L-Lactate [periplasm] | several | - | - | -
MG2tex: Magnesium (Mg+2) transport via diffusion (extracellular to periplasm) | Magnesium [extracellular space] <=> Magnesium [periplasm] | several | - | - | -
NH4tex: Ammonia transport via diffusion (extracellular to periplasm) | Ammonium [extracellular space] <=> Ammonium [periplasm] | several | - | none (spontaneous) | -
PTRCtex: Putrescine transport via diffusion (extracellular to periplasm) | Putrescine [extracellular space] <=> Putrescine [periplasm] | several | - | - | -
RAFFtex: Raffinose transport transport via diffusion extracellular to periplasm | Raffinose [extracellular space] <=> Raffinose [periplasm] | several | - | - | -
RIBtex: Ribose transport via diffusion (extracellular to periplasm) | D-Ribose [extracellular space] <=> D-Ribose [periplasm] | several | - | - | -
SO4tex: Sulfate transport via diffusion (extracellular to periplasm) | Sulfate [extracellular space] <=> Sulfate [periplasm] | several | - | - | -
SUCRtex: Sucrose transport transport via diffusion (extracellular to periplasm) | Sucrose [extracellular space] <=> Sucrose [periplasm] | several | - | - | -